Organism: Sequoiadendron giganteum
Source: MapMan bin assignment (PLAZA 5.0)

Biogenesis factor (1):
SEGI_37912

Biogenesis factor (1):
SEGI_28638

Biogenesis factor (1):
SEGI_12163

Biogenesis factor (1):
SEGI_01601

Biogenesis factor (1):
SEGI_30788

Biogenesis GTPase (1):
SEGI_33778

MapMan bin: Protein biosynthesis > organelle machinery > plastidial ribosome > plastidial ribosome-associated proteins
Identifier: 17.7.2.3
Parent bin: Protein biosynthesis > organelle machinery > plastidial ribosome
Child terms with annotated genes: Protein biosynthesis > organelle machinery > plastidial ribosome > plastidial ribosome-associated proteins > ribosome biogenesis factor (PAC) (1); Protein biosynthesis > organelle machinery > plastidial ribosome > plastidial ribosome-associated proteins > ribosome biogenesis factor (CRASS) (1); Protein biosynthesis > organelle machinery > plastidial ribosome > plastidial ribosome-associated proteins > ribosome biogenesis factor (RsgA) (1); Protein biosynthesis > organelle machinery > plastidial ribosome > plastidial ribosome-associated proteins > ribosome biogenesis factor (CGL20) (1); Protein biosynthesis > organelle machinery > plastidial ribosome > plastidial ribosome-associated proteins > ribosome biogenesis factor (RBF1) (1); Protein biosynthesis > organelle machinery > plastidial ribosome > plastidial ribosome-associated proteins > ribosome biogenesis GTPase (RgbA) (1)
